Organism: Physcomitrium patens
Source: MapMan bin assignment (PLAZA 5.0)

Genes assigned to this bin (11):
LOC112272723, LOC112276225, LOC112279595, LOC112280227, LOC112284042, LOC112286081, LOC112290509, Pp3c20_5710, Pp3c7_16660, Pp3c8_1960, Pp3s34_300

MapMan bin: Enzyme classification > EC_4 lyases > EC_4.2 carbon-oxygen lyase
Identifier: 50.4.2
Parent bin: Enzyme classification > EC_4 lyases
